Organism: Solanum tuberosum
Source: MapMan bin assignment (Mercator4 v7, UniTato)

Cuticular lipid formation (83):
Soltu.DM.02G019930, Soltu.DM.04G032930, Soltu.DM.09G003530, Soltu.DM.07G001410, Soltu.DM.10G026510, Soltu.DM.04G007640, Soltu.DM.06G029880, Soltu.DM.06G032110, Soltu.DM.01G010480, Soltu.DM.09G007150, Soltu.DM.01G021470, Soltu.DM.11G021600, Soltu.DM.10G026580, Soltu.DM.10G005480, Soltu.DM.03G022570, Soltu.DM.05G024800, Soltu.DM.11G021610, Soltu.DM.05G024790, Soltu.DM.01G035420, Soltu.DM.12G002810, Soltu.DM.09G017930, Soltu.DM.09G007140, Soltu.DM.02G001580, Soltu.DM.01G039640, Soltu.DM.01G035070,
Soltu.DM.09G026950, Soltu.DM.11G021570, Soltu.DM.01G035080, Soltu.DM.10G026530, Soltu.DM.05G023060, Soltu.DM.03G010470, Soltu.DM.08G027950, Soltu.DM.05G024810, Soltu.DM.09G023630, Soltu.DM.01G029640, Soltu.DM.11G021580, Soltu.DM.06G029840, Soltu.DM.10G026590, Soltu.DM.01G029620, Soltu.DM.04G008110, Soltu.DM.09G021640, Soltu.DM.04G008120, Soltu.DM.10G026570, Soltu.DM.03G032020, Soltu.DM.09G003390, Soltu.DM.11G021590, Soltu.DM.06G022680, Soltu.DM.06G029820, Soltu.DM.01G029650, Soltu.DM.03G021890,
Soltu.DM.04G023490, Soltu.DM.06G029850, Soltu.DM.08G008940, Soltu.DM.01G033720, Soltu.DM.10G005430, Soltu.DM.01G021480, Soltu.DM.04G023500, Soltu.DM.01G033740, Soltu.DM.06G014030, Sotub09g010580, Soltu.DM.01G043160, Soltu.DM.05G001010, Soltu.DM.10G025910, Soltu.DM.05G026040, Soltu.DM.01G029600, Soltu.DM.01G010570, Soltu.DM.06G002230, Soltu.DM.06G033760, Soltu.DM.12G000330, Soltu.DM.10G005420, LOC102605483, Soltu.DM.06G017330, Soltu.DM.12G001510, Soltu.DM.03G036380, Soltu.DM.01G043150,
Soltu.DM.10G008360, Soltu.DM.11G005310, Soltu.DM.09G007160, Soltu.DM.08G015670, Soltu.DM.06G000450, Soltu.DM.09G000490, Sotub09g010480, Soltu.DM.12G027960

Biosynthesis regulation (4):
- Soltu.DM.12G026580
- Soltu.DM.03G030680
- Soltu.DM.01G007250
- Soltu.DM.06G014100

2 (1):
Soltu.DM.03G020160

Export (7):
Soltu.DM.06G027270, Soltu.DM.11G019460, Soltu.DM.06G027280, Soltu.DM.11G019470, Soltu.DM.03G024040, Soltu.DM.06G019720, Soltu.DM.05G011870

Polyester biosynthesis (10):
PGSC0003DMG400018956 Soltu.DM.03G018100 Soltu.DM.04G019810 Soltu.DM.04G019850 Soltu.DM.06G034020 Soltu.DM.08G005110 Soltu.DM.08G030070 Soltu.DM.10G025900 Soltu.DM.11G007720 Sotub09g018450

MapMan bin: Cell wall organisation > cutin and suberin
Identifier: 21.8
Parent bin: Cell wall organisation
Child terms with annotated genes: Cell wall organisation > cutin and suberin > cuticular lipid formation (83); Cell wall organisation > cutin and suberin > biosynthesis regulation (4); 21 > 8 > 2 (1); Cell wall organisation > cutin and suberin > export (7); Cell wall organisation > cutin and suberin > cutin polyester biosynthesis (10)
